# Pantothenate and CoA biosynthesis - Agathobaculum sp. NTUH-O15-33
KEGG pathway agat00770
Organism: Agathobaculum sp. NTUH-O15-33 (Prokaryotes > Bacteria > Clostridia > Agathobaculum)
The steps and any description are KEGG's general ones. This genome's genes are matched to them by orthology.
Class: Metabolism > Metabolism of cofactors and vitamins

Coenzyme A biosynthesis, pantothenate => CoA (module M00120, complete in this genome)
1. Pantothenate => D-4'-Phosphopantothenate. ATP + Pantothenate <=> ADP + D-4'-Phosphopantothenate (R03018, EC 2.7.1.33). Catalysed by type III pantothenate kinase: RWV98_11000, RWV98_11030.
2. D-4'-Phosphopantothenate => (R)-4'-Phosphopantothenoyl-L-cysteine. CTP + D-4'-Phosphopantothenate + L-Cysteine <=> CMP + Diphosphate + (R)-4'-Phosphopantothenoyl-L-cysteine (R04231, EC 6.3.2.5). Catalysed by phosphopantothenoylcysteine decarboxylase / phosphopantothenate---cysteine ligase: coaBC (RWV98_03670).
3. (R)-4'-Phosphopantothenoyl-L-cysteine => Pantetheine 4'-phosphate. (R)-4'-Phosphopantothenoyl-L-cysteine <=> Pantetheine 4'-phosphate + CO2 (R03269, EC 4.1.1.36). Catalysed by phosphopantothenoylcysteine decarboxylase / phosphopantothenate---cysteine ligase: coaBC.
4. Pantetheine 4'-phosphate <=> Dephospho-CoA. ATP + Pantetheine 4'-phosphate <=> Diphosphate + Dephospho-CoA (R03035, EC 2.7.7.3). Catalysed by pantetheine-phosphate adenylyltransferase: coaD (RWV98_14270).
5. Dephospho-CoA => CoA. ATP + Dephospho-CoA <=> ADP + CoA (R00130, EC 2.7.1.24). Catalysed by dephospho-CoA kinase: coaE (RWV98_19005).

Further reactions
- L-Valine <=> 3-Methyl-2-oxobutanoic acid. L-Valine + 2-Oxoglutarate <=> 3-Methyl-2-oxobutanoic acid + L-Glutamate (R01214, EC 2.6.1.42). Catalysed by branched-chain amino acid aminotransferase: RWV98_08865.
- 3-Aminopropanal => beta-Alanine. 3-Aminopropanal + NAD+ + H2O <=> beta-Alanine + NADH + H+ (R00904, EC 1.2.1.3). Catalysed by aldehyde dehydrogenase (NAD+): RWV98_04200.
- Pyruvate => (S)-2-Acetolactate. (S)-2-Acetolactate + CO2 <=> 2 Pyruvate (R00226, EC 2.2.1.6). Catalysed by acetolactate synthase I/II/III large subunit: ilvB (RWV98_08720); acetolactate synthase I/III small subunit: ilvN (RWV98_08725), ilvN (RWV98_08785).
- (S)-2-Acetolactate => (R)-2,3-Dihydroxy-3-methylbutanoate. (R)-2,3-Dihydroxy-3-methylbutanoate + NADP+ <=> (S)-2-Acetolactate + NADPH + H+ (R04439, EC 1.1.1.86). Catalysed by ketol-acid reductoisomerase: ilvC (RWV98_08730).
- (R)-2,3-Dihydroxy-3-methylbutanoate => 3-Methyl-2-oxobutanoic acid. (R)-2,3-Dihydroxy-3-methylbutanoate <=> 3-Methyl-2-oxobutanoic acid + H2O (R04441, EC 4.2.1.9). Catalysed by dihydroxy-acid dehydratase: ilvD (RWV98_08740).
- 5,6-Dihydrouracil => 3-Ureidopropionate. 5,6-Dihydrouracil + H2O <=> 3-Ureidopropionate (R02269, EC 3.5.2.2). Catalysed by dihydropyrimidinase: hydA (RWV98_12755).
- Pantetheine => Pantetheine 4'-phosphate. ATP + Pantetheine <=> ADP + Pantetheine 4'-phosphate (R02971, EC 2.7.1.33). Catalysed by type III pantothenate kinase: RWV98_11000, RWV98_11030.
- N-((R)-Pantothenoyl)-L-cysteine => (R)-4'-Phosphopantothenoyl-L-cysteine. ATP + N-((R)-Pantothenoyl)-L-cysteine <=> ADP + (R)-4'-Phosphopantothenoyl-L-cysteine (R04391, EC 2.7.1.33). Catalysed by type III pantothenate kinase: RWV98_11000, RWV98_11030.

Modules complete in this genome
- Valine/isoleucine biosynthesis, pyruvate => valine / 2-oxobutanoate => isoleucine (M00019)
- Coenzyme A biosynthesis, pantothenate => CoA (M00120)
